MapMan bin: Cell cycle organisation > mitosis and meiosis > meiotic recombination > meiotic exit > meiotic exit regulator (MS5/TDM1)
Species: Selaginella moellendorffii
Database: MapMan bin assignment (PLAZA 5.0)
Identifier: 13.3.5.6.1
Parent bin: Cell cycle organisation > mitosis and meiosis > meiotic recombination > meiotic exit

Genes assigned to this bin (1):
- SMO118G0355
